Organism: Rubripirellula obstinata. Proteins placed by automatic annotation (unreviewed entries).

Sub-pathway: FAD from FMN
Step 1 of 1: FAD synthase (EC 2.7.7.2); riboflavin kinase (EC 2.7.1.26). Genes: ribF (LF1_30170, A0A5B1CGZ9)
  FMN + ATP + H(+) = FAD + diphosphate [RHEA:17237]
  riboflavin + ATP = FMN + ADP + H(+) [RHEA:14357]

Pathway: FAD biosynthesis (cofactor biosynthesis) in Rubripirellula obstinata.
